EIF5A hypusination in Miscanthus lutarioriparius

Class: Protein modification. Proteins placed by automatic annotation (unreviewed entries).

Member: deoxyhypusine monooxygenase (EC 1.14.99.29). Genes: NCGR_LOCUS27363 (A0A811PCL2), NCGR_LOCUS32816 (A0A811PYR0)
  [eIF5A protein]-deoxyhypusine + AH2 + O2 = [eIF5A protein]-hypusine + A + H2O [RHEA:14101]
